Organism: Sandaracinus amylolyticus. Proteins placed by automatic annotation (unreviewed entries).

Member: glycine hydroxymethyltransferase (EC 2.1.2.1). Genes: glyA (DB32_004249, A0A0F6W492)
  (6R)-5,10-methylene-5,6,7,8-tetrahydrofolate + glycine + H2O = (6S)-5,6,7,8-tetrahydrofolate + L-serine [RHEA:15481]
Member: formate--tetrahydrofolate ligase (EC 6.3.4.3). Genes: fhs (DB32_005249, A0A0F6W5M5)
  (6S)-5,6,7,8-tetrahydrofolate + formate + ATP = (6R)-10-formyltetrahydrofolate + ADP + phosphate [RHEA:20221]
Member: methenyltetrahydrofolate cyclohydrolase (EC 3.5.4.9); methylenetetrahydrofolate dehydrogenase (NADP(+)) (EC 1.5.1.5). Genes: folD (DB32_003729, A0A0F6W3N4)
  (6R)-5,10-methenyltetrahydrofolate + H2O = (6R)-10-formyltetrahydrofolate + H(+) [RHEA:23700]
  (6R)-5,10-methylene-5,6,7,8-tetrahydrofolate + NADP(+) = (6R)-5,10-methenyltetrahydrofolate + NADPH [RHEA:22812]
Other members. Genes: DB32_004362 (A0A0F6YJN6)

Pathway: tetrahydrofolate interconversion (one-carbon metabolism) in Sandaracinus amylolyticus.
